Pathway: Pathogenic Escherichia coli infection - Escherichia coli BL21(DE3)
KEGG pathway ebe05130
Organism: Escherichia coli BL21(DE3) (Prokaryotes > Bacteria > Enterobacteria > Escherichia)
Derived from the reference map by orthology, which does not show that the pathway is active here.
Class: Human Diseases > Infectious disease: bacterial

## Genes
gapC (B21_01383): glyceraldehyde 3-phosphate dehydrogenase C [K00134; EC 1.2.1.12]
gapA (B21_01736): glyceraldehyde 3-phosphate dehydrogenase-A monomer, subunit of glyceraldehyde 3-phosphate dehydrogenase-A complex [K00134; EC 1.2.1.12]
